L-tryptophan biosynthesis in Botryotinia narcissicola

Class: Amino-acid biosynthesis. Proteins placed by automatic annotation (unreviewed entries).

Sub-pathway: L-tryptophan from chorismate
Step 4 of 5: indole-3-glycerol-phosphate synthase (EC 4.1.1.48); phosphoribosylanthranilate isomerase (EC 5.3.1.24); anthranilate synthase (EC 4.1.3.27). Genes: BOTNAR_0437g00040 (A0A4Z1HR99)
  1-(2-carboxyphenylamino)-1-deoxy-D-ribulose 5-phosphate + H(+) = (1S,2R)-1-C-(indol-3-yl)glycerol 3-phosphate + CO2 + H2O [RHEA:23476]
  N-(5-phospho-beta-D-ribosyl)anthranilate = 1-(2-carboxyphenylamino)-1-deoxy-D-ribulose 5-phosphate [RHEA:21540]
  chorismate + L-glutamine = anthranilate + pyruvate + L-glutamate + H(+) [RHEA:21732]
Step 5 of 5: tryptophan synthase (EC 4.2.1.20). Genes: BOTNAR_0201g00220 (A0A4Z1I7X7)
  (1S,2R)-1-C-(indol-3-yl)glycerol 3-phosphate + L-serine = D-glyceraldehyde 3-phosphate + L-tryptophan + H2O [RHEA:10532]
